3,4-dihydroxybenzoate biosynthesis in Tropicimonas isoalkanivorans

Class: Aromatic compound metabolism. Proteins placed by automatic annotation (unreviewed entries).

Sub-pathway: 3,4-dihydroxybenzoate from 3-dehydroquinate
Step 2 of 2: 3-dehydroshikimate dehydratase (EC 4.2.1.118). Genes: SAMN04488094_10371 (A0A1I1H939)
  3-dehydroshikimate = 3,4-dihydroxybenzoate + H2O [RHEA:24848]
